Organism: Oryza glaberrima
Source: OglaberrimaCyc enzyme list, placed on PMN pathways by enzyme name (computationally predicted pathway/genome database)

Steps:
1. S-adenosyl-L-methionine + L-methionine => S-adenosyl-L-homocysteine + S-methyl-L-methionine (EC 2.1.1.12)
   enzyme: methionine S-methyltransferase, encoded by ORGLA05G0003700
   follows step 2
2. L-homocysteine + S-methyl-L-methionine => 2 L-methionine + H+ (EC 2.1.1.10)
   enzyme: homocysteine S-methyltransferase, encoded by ORGLA12G0155900, ORGLA12G0156000, ORGLA09G0168400, ORGLA03G0084700, ORGLA01G0266300, ORGLA07G0241300

Genes (7): ORGLA05G0003700, ORGLA12G0155900, ORGLA12G0156000, ORGLA09G0168400, ORGLA03G0084700, ORGLA01G0266300, ORGLA07G0241300

This is the pathway S-methyl-L-methionine cycle

Identifier: PWY-5441
Synonyms: SMM cycle
Pathway class: L-methionine Salvage
Evidence in the reference record: experimental
References: PMID 12692340, 10747987

Summary (from the reference record of this pathway):
S-methylmethionine (SMM) is synthesized from methionine by methionine S-methyltransferase (MMT), a unique enzyme to plants. SMM has been hypothesized to be an essential methyl donor or transport form of sulfur. These remain to be tested. The SMM cycle has been hypothesized to rectify overshoots in the conversion of free methionine required for protein biosynthesis to adenosylmethionine in the SAM cycle (S-adenosyl-L-methionine cycle II) by providing a way to convert the methionine moiety locked up in adenosylmethionine back to free methionine. Alternatively, the SMM cycle has been hypothesized to regulate the cellular adenosylmethionine level hence the methylation ratio. Characterization of an Arabidopsis MMT knock-out mutant, which has a significant higher level of adenosylmethionine content and unaltered free methionine pool, indicates the SMM cycle contributes to regulation of cellular methylation ratio rather than preventing depletion of free methionine. SMM cycle operates through out the plant, and consumes one-half of the adenosylmethionine produced in the Arabidopsis leaves.
